Lysine degradation in unclassified Lachnospiraceae (metagenomic species pangenome msp_0930)
Subsystem of Gut microbiome atlas model msp_0930, a genome-scale metabolic model of unclassified Lachnospiraceae (metagenomic species pangenome msp_0930). It holds 4 reactions.
The model file names no subsystems; reactions are grouped by the subsystem or pathway that their identifiers have in BiGG, VMH, KEGG or MetaCyc, so a group may be only a fragment of its pathway.

reaction | equation | compartment | EC | gene rule | PMID
rxn00322: L-Lysine carboxy-lyase | L-Lysine + H+ → CO2 + Cadaverine | cytosol | 4.1.1.18 | - | -
rxn02350: 4-Trimethylammoniobutanal:NAD+ 1-oxidoreductase | H2O + NAD + 4-Trimethylammoniobutanal → NADH + 2 H+ + gamma-butyrobetaine | cytosol | 1.2.1.3, 1.2.1.47 | - | -
rxn02351: 5,10-Methylenetetrahydrofolate:glycine hydroxymethyltransferase | Glycine + 4-Trimethylammoniobutanal ⇌ 3-Hydroxy-N6,N6,N6-trimethyl-L-lysine | cytosol | 2.1.2.1, 4.1.2.- | - | -
rxn11968: D-Lysine:2-oxocarboxylate aminotransferase | D-Lysine + 2-Oxo acid ⇌ H+ + 2-Oxo-6-aminocaproate + D-Amino acid | cytosol | 2.6.1.21 | - | -